Pathway: Platinum drug resistance - Rattus norvegicus (rat)
KEGG pathway rno01524
Organism: Rattus norvegicus (rat) (Eukaryotes > Animals > Mammals > Rodents)
Genes are placed on KEGG's reference pathway by orthology. The organism may not use every step.
Class: Human Diseases > Drug resistance: antineoplastic

Platinum-based drugs cisplatin, carboplatin and oxaliplatin are widely used in the therapy of solid malignancies, including testicular, ovarian, head and neck, colorectal, bladder and lung cancers. The mechanism of action of Platinum-based drugs involves covalent binding to purine DNA bases, which primarily leads to cellular apoptosis. Their clinical success is, however, limited due to severe side effects and intrinsic or acquired resistance to the treatment. Platinum resistance could arise from decreased drug influx, increased drug efflux, intracellular detoxification by glutathione, etc., decreased binding (e.g., due to high intracellular pH), increased DNA repair, decreased mismatch repair, defective apoptosis, and altered oncogene expression.

Interactions and regulation
  Cdkn2a inhibits Mdm2.
  Mdm2 inhibits Tp53.
  Tp53 induces expression of Fas, Bax, Bak1, Pmaip1 and Bbc3 (this link is lost in the disease state).
  Faslg activates Fas.
  Fas activates Fadd.
  Fadd activates Casp8.
  Casp8 activates Casp3 and Bid.
  Casp8 activates Atm and Tp53 by phosphorylation.
  Atm activates Tp53 by phosphorylation.
  Erbb2 activates Pik3ca group (Pik3ca, Pik3r1, Pik3r2, Pik3cd, Pik3r3, Pik3cb).
  Erbb2 indirectly activates Mapk1/Mapk3.
  Pik3ca group activates Pdpk1.
  Pdpk1 activates Akt1/Akt2/Akt3.
  Akt1/Akt2/Akt3 activates Cdkn1a by phosphorylation.
  Akt1/Akt2/Akt3 inhibits Bad and Casp9 by phosphorylation.
  Akt1/Akt2/Akt3 indirectly activates Birc2 group (Birc2, Xiap, Birc5, Birc3).
  Birc2 group inhibits Casp3 and Casp9.
  Casp9 activates Casp3.
  Cdkn1a inhibits Casp3 and Map3k5.
  Bad inhibits Bcl2l1 and Bcl2.
  Bcl2 inhibits Bax and Bak1.
  Bcl2l1 inhibits Bax and Bak1.
  Mapk1/Mapk3 inhibits Bad by phosphorylation.
  Cycs/Cyct/Cycs-ps9 binds Apaf1.
  The complex of Apaf1 + Cycs/Cyct/Cycs-ps9 activates Casp9.
  Pmaip1 inhibits Bcl2l1 and Bcl2.
  Bbc3 inhibits Bcl2l1 and Bcl2.

Genes
  Gsto1 (114846): glutathione S-transferase omega-1 [K00799; EC 2.5.1.18]
  Mgst1 (171341): microsomal glutathione S-transferase 1 [K00799; EC 2.5.1.18]
  Gsta1 (24421): glutathione S-transferase alpha-3 [K00799; EC 2.5.1.18]
  Gsta2 (24422): glutathione S-transferase alpha-1 [K00799; EC 2.5.1.18]
  Gstm1 (24423): glutathione S-transferase Mu 1 [K00799; EC 2.5.1.18]
  Gstm2 (24424): glutathione S-transferase Mu 2 [K00799; EC 2.5.1.18]
  Gstt1 (25260): glutathione S-transferase theta-1 [K00799; EC 2.5.1.18]
  Mgst3 (289197): microsomal glutathione S-transferase 3 [K00799; EC 2.5.1.18]
  Gstt2 (29487): glutathione S-transferase theta-2 [K00799; EC 2.5.1.18]
  Mgst2 (295037): microsomal glutathione S-transferase 2 [K00799; EC 2.5.1.18]
  Gstm5l (295362): glutathione S-transferase, mu 6-like [K00799; EC 2.5.1.18]
  Gsta4 (300850): glutathione S-transferase alpha-4 [K00799; EC 2.5.1.18]
  Gsto2 (309465): glutathione S-transferase omega-2 [K00799; EC 2.5.1.18]
  Gsta3l1 (363205): glutathione S-transferase [K00799; EC 2.5.1.18]
  Gsta5 (494499): glutathione S-transferase alpha-2 [K00799; EC 2.5.1.18]
  Gsta3 (494500): glutathione S-transferase alpha-5 isoform 1 [K00799; EC 2.5.1.18]
  Mgst3l1 (498340): glutathione S-transferase 3, mitochondrial-like [K00799; EC 2.5.1.18]
  Gstt3 (499422): glutathione S-transferase, theta 3 [K00799; EC 2.5.1.18]
  Gstm6 (499688): glutathione S-transferase Mu 6 [K00799; EC 2.5.1.18]
  Gstm4 (499689): glutathione S-transferase Mu 4 [K00799; EC 2.5.1.18]
  Gsta6 (501110): glutathione S-transferase A6 [K00799; EC 2.5.1.18]
  Gstm3 (57298): glutathione S-transferase Mu 3 [K00799; EC 2.5.1.18]
  Gstm5 (64352): glutathione S-transferase Mu 5 [K00799; EC 2.5.1.18]
  Gstt4 (686922): glutathione S-transferase theta-4 [K00799; EC 2.5.1.18]
  Gstm7 (81869): glutathione S-transferase Mu 7 [K00799; EC 2.5.1.18]
  134484121: LOW QUALITY PROTEIN: phosphatidylinositol 4,5-bisphosphate 3-kinase catalytic subunit alpha isoform-like [K00922; EC 2.7.1.153]
  Pik3ca (170911): phosphatidylinositol 4,5-bisphosphate 3-kinase catalytic subunit alpha isoform [K00922; EC 2.7.1.153]
  Pik3cg (298947): phosphatidylinositol-4,5-bisphosphate 3-kinase catalytic subunit gamma isoform [K00922; EC 2.7.1.153]
  Pik3cd (366508): phosphatidylinositol 4,5-bisphosphate 3-kinase catalytic subunit delta isoform [K00922; EC 2.7.1.153]
  Pik3cb (85243): phosphatidylinositol 4,5-bisphosphate 3-kinase catalytic subunit beta isoform [K00922; EC 2.7.1.153]
  Apaf1 (78963): apoptotic protease-activating factor 1 [K02084]
  Bad (64639): bcl2-associated agonist of cell death [K02158]
  Bax (24887): apoptosis regulator BAX [K02159]
  Bax-ps1 (367149): apoptosis regulator BAX-like [K02159]
  Bax-ps2 (681314): apoptosis regulator BAX-like [K02159]
  Bcl2 (24224): apoptosis regulator Bcl-2 [K02161]
  Casp3 (25402): caspase-3 [K02187; EC 3.4.22.56]
  Rev3l (309812): DNA polymerase zeta catalytic subunit [K02350; EC 2.7.7.7]
  Fadd (266610): FAS-associated death domain protein [K02373]
  Pik3r1 (25513): phosphatidylinositol 3-kinase regulatory subunit alpha [K02649]
  Pik3r2 (29741): phosphatidylinositol 3-kinase regulatory subunit beta [K02649]
  Pik3r5 (497931): phosphoinositide 3-kinase regulatory subunit 5 [K02649]
  Pik3r3 (60664): phosphatidylinositol 3-kinase regulatory subunit gamma [K02649]
  Top2a (360243): DNA topoisomerase 2-alpha [K03164; EC 5.6.2.2]
  Top2b (361100): DNA topoisomerase 2-beta [K03164; EC 5.6.2.2]
  Polh (316235): DNA polymerase eta [K03509; EC 2.7.7.7]
  Mapk1 (116590): mitogen-activated protein kinase 1 [K04371; EC 2.7.11.24]
  Mapk3 (50689): mitogen-activated protein kinase 3 [K04371; EC 2.7.11.24]
  Faslg (25385): tumor necrosis factor ligand superfamily member 6 [K04389]
  Fas (246097): tumor necrosis factor receptor superfamily member 6 precursor [K04390]
  Casp8 (64044): caspase-8 [K04398; EC 3.4.22.61]
  Casp9 (58918): caspase-9 [K04399; EC 3.4.22.62]
  Map3k5 (365057): mitogen-activated protein kinase kinase kinase 5 [K04426; EC 2.7.11.25]
  Tp53 (24842): cellular tumor antigen p53 [K04451]
  Akt1 (24185): RAC-alpha serine/threonine-protein kinase [K04456; EC 2.7.11.1]
  Akt2 (25233): RAC-beta serine/threonine-protein kinase [K04456; EC 2.7.11.1]
  Akt3 (29414): RAC-gamma serine/threonine-protein kinase [K04456; EC 2.7.11.1]
  Bcl2l1 (24888): bcl-2-like protein 1 isoform 2 [K04570]
  Xiap (63879): E3 ubiquitin-protein ligase XIAP [K04725; EC 2.3.2.27]
  Bid (64625): BH3-interacting domain death agonist [K04726]
  Atm (300711): serine-protein kinase ATM [K04728; EC 2.7.11.1]
  Erbb2 (24337): receptor tyrosine-protein kinase erbB-2 precursor [K05083; EC 2.7.10.1]
  Abcc2 (25303): canalicular multispecific organic anion transporter 1 [K05666]
  Pdpk1 (81745): 3-phosphoinositide-dependent protein kinase 1 [K06276; EC 2.7.11.1]
  Cdkn2a (25163): cyclin-dependent kinase inhibitor 2A [K06621]
  Cdkn1a (114851): cyclin-dependent kinase inhibitor 1 [K06625]
  Mdm2 (314856): E3 ubiquitin-protein ligase Mdm2 [K06643; EC 2.3.2.27]
  Birc5 (64041): baculoviral IAP repeat-containing protein 5 [K08731]
  Mlh1 (81685): DNA mismatch repair protein Mlh1 [K08734]
  Msh2 (81709): DNA mismatch repair protein Msh2 [K08735]
  Msh3 (499505): DNA mismatch repair protein Msh3 [K08736]
  Msh6 (100360342): DNA mismatch repair protein Msh6 isoform X2 [K08737]
  Cycs-ps9 (100363502): cytochrome c [K08738]
  120099910: cytochrome c [K08738]
  Cycs (25309): cytochrome c, somatic [K08738]
  Cyct (25310): cytochrome c, testis-specific [K08738]
  Cycsl3 (290019): cytochrome c, somatic-like [K08738]
  Cycsl1 (679794): cytochrome c, somatic-like [K08738]
  Cycsl2 (690675): cytochrome c, somatic-like [K08738]
  Pmaip1 (492821): phorbol-12-myristate-13-acetate-induced protein 1 [K10131]
  Bbc3 (317673): bcl-2-binding component 3 [K10132]
  Brca1 (497672): breast cancer type 1 susceptibility protein homolog [K10605; EC 2.3.2.27]
  Xpa (298074): DNA repair protein complementing XP-A cells [K10847]
  Ercc1 (292673): DNA excision repair protein ERCC-1 [K10849]
  Bak1 (116502): bcl-2 homologous antagonist/killer [K14021]
  Slc31a1 (171135): high affinity copper uptake protein 1 [K14686]
  Birc2 (60371): baculoviral IAP repeat-containing protein 2 [K16060]
  Birc3 (78971): baculoviral IAP repeat-containing protein 3 [K16060]
  Atp7b (24218): copper-transporting ATPase 2 [K17686; EC 7.2.2.8]
  Atp7a (24941): copper-transporting ATPase 1 [K17686; EC 7.2.2.8]
  100911464: glutathione S-transferase P-like [K23790; EC 2.5.1.18]
  Gstp1 (24426): glutathione S-transferase P [K23790; EC 2.5.1.18]
  Gstp3 (293656): uncharacterized protein LOC293656 [K23790; EC 2.5.1.18]

Related pathways
  Nucleotide excision repair; Mismatch repair; ErbB signaling pathway; Cell cycle; p53 signaling pathway; Apoptosis

References
  Siddik ZH. Cisplatin: mode of cytotoxic action and molecular basis of resistance. Oncogene 22:7265-79 (2003) doi:10.1038/sj.onc.1206933
  Martinez-Balibrea E et al. Tumor-Related Molecular Mechanisms of Oxaliplatin Resistance. Mol Cancer Ther 14:1767-76 (2015) doi:10.1158/1535-7163.MCT-14-0636
  Kelland L. The resurgence of platinum-based cancer chemotherapy. Nat Rev Cancer 7:573-84 (2007) doi:10.1038/nrc2167
  Dilruba S and Kalayda GV. Platinum-based drugs: past, present and future. Cancer Chemother Pharmacol 77:1103-24 (2016) doi:10.1007/s00280-016-2976-z
  Lu HP and Chao CC. Cancer cells acquire resistance to anticancer drugs: an update. Biomed J 35:464-72 (2012) doi:10.4103/2319-4170.104411
  Koster R et al. Unravelling mechanisms of cisplatin sensitivity and resistance in testicular cancer. Expert Rev Mol Med 15:e12 (2013) doi:10.1017/erm.2013.13
  Galluzzi L et al. Molecular mechanisms of cisplatin resistance. Oncogene 31:1869-83 (2012) doi:10.1038/onc.2011.384
  Stewart DJ. Mechanisms of resistance to cisplatin and carboplatin. Crit Rev Oncol Hematol 63:12-31 (2007) doi:10.1016/j.critrevonc.2007.02.001
  Koberle B et al. Cisplatin resistance: preclinical findings and clinical implications. Biochim Biophys Acta 1806:172-82 (2010) doi:10.1016/j.bbcan.2010.07.004
  Jacobsen C and Honecker F. Cisplatin resistance in germ cell tumours: models and mechanisms. Andrology 3:111-21 (2015) doi:10.1111/andr.299
  Fraser M et al. Chemoresistance in human ovarian cancer: the role of apoptotic regulators. Reprod Biol Endocrinol 1:66 (2003) doi:10.1186/1477-7827-1-66
  Sousa GF et al. Carboplatin: molecular mechanisms of action associated with chemoresistance. Braz J Pharm Sci 50:693-701 (2014) doi:10.1590/S1984-82502014000400004
  Galluzzi L et al. Systems biology of cisplatin resistance: past, present and future. Cell Death Dis 5:e1257 (2014) doi:10.1038/cddis.2013.428
  Dasari S and Tchounwou PB. Cisplatin in cancer therapy: molecular mechanisms of action. Eur J Pharmacol 740:364-78 (2014) doi:10.1016/j.ejphar.2014.07.025
  Basu A and Krishnamurthy S. Cellular responses to Cisplatin-induced DNA damage. J Nucleic Acids 2010:201367 (2010) doi:10.4061/2010/201367
  Chaudhry P and Asselin E. Resistance to chemotherapy and hormone therapy in endometrial cancer. Endocr Relat Cancer 16:363-80 (2009) doi:10.1677/ERC-08-0266
  Li X et al. beta-elemene sensitizes hepatocellular carcinoma cells to oxaliplatin by preventing oxaliplatin-induced degradation of copper transporter 1. Sci Rep 6:21010 (2016) doi:10.1038/srep21010
  Safaei R and Howell SB. Copper transporters regulate the cellular pharmacology and sensitivity to Pt drugs. Crit Rev Oncol Hematol 53:13-23 (2005) doi:10.1016/j.critrevonc.2004.09.007
